One subsystem of EMBL GEMs Bacillus humi DSM 16318, a genome-scale metabolic model of Bacillus humi DSM 16318: 5 reactions and 6 genes.
The model file names no subsystems; reactions are grouped by the subsystem or pathway that their identifiers have in BiGG, VMH, KEGG or MetaCyc, so a group may be only a fragment of its pathway.

1. Isocitrate lyase, EC 4.1.3.1
   Isocitrate → Glyoxylate + Succinate  (cytosol)
   Genes: WP_057996321.1

2. Malate synthase, EC 2.3.3.9
   Acetyl-CoA + Glyoxylate + H2O → CoA + H+ + L-Malate  (cytosol)
   Genes: WP_057996320.1

3. Malic enzyme (NADP), EC 1.1.1.40
   L-Malate + NADP+ → CO2 + NADPH + Pyruvate  (cytosol)
   Genes: WP_057999443.1

4. Inorganic diphosphatase, EC 3.6.1.1
   H2O + Diphosphate → H+ + 2 Phosphate  (cytosol)
   Genes: WP_057997071.1 or WP_057999437.1

5. Phosphoenolpyruvate carboxykinase, EC 4.1.1.49
   ATP + Oxaloacetate → ADP + CO2 + Phosphoenolpyruvate  (cytosol)
   Genes: WP_057999350.1

Subsystem: Anaplerotic Reactions